# RNA processing > messenger ribonucleoparticle (mRNP) export > TREX/THO mRNP trafficking complex > mRNA export adaptor activities > mRNA-binding adaptor (ALY/Tho4)

Organism: Coffea canephora
Source: MapMan bin assignment (PLAZA 5.0)

Genes assigned to this bin (3):
- Cc07_g13450
- Cc02_g08170
- Cc01_g12490

Identifier: 16.10.1.2.1
Parent bin: RNA processing > messenger ribonucleoparticle (mRNP) export > TREX/THO mRNP trafficking complex > mRNA export adaptor activities
